Pathway: Virion - Lassa virus and SFTS virus - Ahaetulla prasina (Asian vine snake)
KEGG pathway apri03273
Organism: Ahaetulla prasina (Asian vine snake) (Eukaryotes > Animals > Reptiles > Squamata)
Projected from a reference pathway through KEGG orthologs, so not all of it need apply to this organism.
Class: Genetic Information Processing > Information processing in viruses

Genes:
DAG1 (131193006): dystroglycan 1 [K06265]
TFRC (131200710): transferrin receptor protein 1 [K06503]
LAMP1 (131199801): lysosome-associated membrane glycoprotein 1 [K06528]
LAMP2 (131205172): lysosome-associated membrane glycoprotein 2 isoform X1 [K06528]
131192221: hepatic lectin-like [K06563]
131193198: hepatic lectin-like isoform X1 [K06563]
131193328: hepatic lectin-like isoform X1 [K06563]
NRP2 (131200169): neuropilin 2 [K06819]
MYH11 (131185052): myosin-11 isoform X1 [K10352]
MYH10 (131191060): myosin-10 isoform X1 [K10352]
131196716: myosin-10-like isoform X1 [K10352]
MYH9 (131201796): myosin-9 [K10352]
PCDH1 (131196409): protocadherin-1 isoform X1 [K16498]
PCDH9 (131199525): protocadherin-9 [K16498]
PCDH20 (131199888): protocadherin-20 isoform X1 [K16498]
PCDH7 (131202979): protocadherin-7 isoform X1 [K16498]
PCDH11X (131205176): protocadherin-11 X-linked isoform X1 [K16498]
